Gut microbiome atlas model msp_0165: Phenylalanine, tyrosine and tryptophan biosynthesis
Organism: unclassified Lachnospiraceae (metagenomic species pangenome msp_0165)
18 reactions.
The model file names no subsystems; reactions are grouped by the subsystem or pathway that their identifiers have in BiGG, VMH, KEGG or MetaCyc, so a group may be only a fragment of its pathway.

1. L-Serine hydro-lyase (adding indoleglycerol-phosphate), EC 4.2.1.20
   L-Serine + indol => H2O + L-Tryptophan  (cytosol)

2. L-Arogenate hydro-lyase (decarboxylating), EC 4.2.1.51, 4.2.1.91
   H+ + Pretyrosine => H2O + CO2 + L-Phenylalanine  (cytosol)

3. Phosphoenolpyruvate:D-erythrose-4-phosphate, EC 2.5.1.54, 4.1.2.15
   H2O + Phosphoenolpyruvate + D-Erythrose4-phosphate => Phosphate + H+ + DAHP  (cytosol)

4. 2-Dehydro-3-deoxy-D-arabino-heptonate 7-phosphate phosphate-lyase, EC 4.2.3.4, 4.6.1.3
   DAHP => Phosphate + H+ + 5-Dehydroquinate  (cytosol)

5. 3-Dehydroquinate hydro-lyase, EC 4.2.1.10
   5-Dehydroquinate => H2O + 3-Dehydroshikimate  (cytosol)

6. Shikimate:NADP+ 5-oxidoreductase, EC 1.1.1.25, 1.1.1.282
   NADP + Shikimate <=> NADPH + H+ + 3-Dehydroshikimate  (cytosol)

7. (1S,2R)-1-C-(indol-3-yl)glycerol 3-phosphate, EC 4.1.2.8, 4.2.1.20
   Glyceraldehyde3-phosphate + indol => Indoleglycerol phosphate  (cytosol)

8. ATP:shikimate 3-phosphotransferase, EC 2.7.1.71
   ATP + Shikimate => ADP + 3-phosphoshikimate  (cytosol)

9. Phosphoenolpyruvate:3-phosphoshikimate, EC 2.5.1.19
   Phosphoenolpyruvate + 3-phosphoshikimate <=> Phosphate + H+ + 5-O--1-Carboxyvinyl-3-phosphoshikimate  (cytosol)

10. 5-O-(1-Carboxyvinyl)-3-phosphoshikimate phosphate-lyase, EC 4.2.3.5
   5-O--1-Carboxyvinyl-3-phosphoshikimate => Phosphate + H+ + Chorismate  (cytosol)

11. Chorismate pyruvate-lyase (amino-accepting), EC 4.1.3.27
   NH3 + Chorismate => H2O + Pyruvate + H+ + Anthranilate  (cytosol)

12. N-(5-Phospho-D-ribosyl)anthranilate:pyrophosphate, EC 2.4.2.18
   Anthranilate + PRPP => PPi + N-5-phosphoribosyl-anthranilate  (cytosol)

13. N-(5-Phospho-beta-D-ribosyl)anthranilate ketol-isomerase, EC 5.3.1.24
   N-5-phosphoribosyl-anthranilate <=> 1-(2-carboxyphenylamino)-1-deoxyribulose 5-phosphate  (cytosol)

14. 1-(2-Carboxyphenylamino)-1-deoxy-D-ribulose-5-phosphate, EC 4.1.1.48
   H+ + 1-(2-carboxyphenylamino)-1-deoxyribulose 5-phosphate => H2O + CO2 + Indoleglycerol phosphate  (cytosol)

15. Chorismate pyruvate-lyase (amino-accepting), EC 4.1.3.27
   L-Glutamine + Chorismate => Pyruvate + L-Glutamate + H+ + Anthranilate  (cytosol)

16. Chorismate pyruvatemutase, EC 5.4.99.5
   Chorismate => Prephenate  (cytosol)

17. Prephenate hydro-lyase (decarboxylating), EC 4.2.1.51, 4.2.1.91
   H+ + Prephenate => H2O + CO2 + Phenylpyruvate  (cytosol)

18. Prephenate:NAD+ oxidoreductase(decarboxylating), EC 1.3.1.12, 1.3.1.43, 1.3.1.52
   NAD + Prephenate => NADH + CO2 + p-hydroxyphenylpyruvate  (cytosol)